Organism: Paenibacillus bovis. Proteins placed by automatic annotation (unreviewed entries).

Sub-pathway: (S)-malate from fumarate
Step 1 of 1: fumarate hydratase (EC 4.2.1.2). Genes: fumC (AR543_10755, A0A172ZFL8)
  (S)-malate = fumarate + H2O [RHEA:12460]

Sub-pathway: oxaloacetate from (S)-malate (quinone route)
Step 1 of 1: malate dehydrogenase (quinone) (EC 1.1.5.4). Genes: mqo (AR543_02410, A0A172ZBG8)
  (S)-malate + a quinone = a quinol + oxaloacetate [RHEA:46012]

Sub-pathway: isocitrate from oxaloacetate
Step 1 of 2: citrate synthase (unknown stereospecificity) (EC 2.3.3.16); citrate (Si)-synthase (EC 2.3.3.1). Genes: AR543_09865 (A0A172ZF93)
  oxaloacetate + acetyl-CoA + H2O = citrate + CoA + H(+) [RHEA:16845]
Step 2 of 2: aconitate hydratase (EC 4.2.1.3); 2-methylisocitrate dehydratase (EC 4.2.1.99). Genes: AR543_05490 (A0A172ZCY2)
  citrate = D-threo-isocitrate [RHEA:10336]
  (2S,3R)-3-hydroxybutane-1,2,3-tricarboxylate = 2-methyl-cis-aconitate + H2O [RHEA:17941]

Sub-pathway: succinate from succinyl-CoA (ligase route)
Step 1 of 1: succinate--CoA ligase (ADP-forming) (EC 6.2.1.5); succinate--CoA ligase (GDP-forming) (EC 6.2.1.4). Genes: sucD (AR543_11170, A0A172ZFX8), sucC (AR543_11165, A0A172ZGT2)
  succinate + ATP + CoA = succinyl-CoA + ADP + phosphate [RHEA:17661]
  GTP + succinate + CoA = succinyl-CoA + GDP + phosphate [RHEA:22120]

Pathway: tricarboxylic acid cycle (carbohydrate metabolism) in Paenibacillus bovis.
